Amino sugar and nucleotide sugar metabolism - Leptotrichia hofstadii
KEGG pathway lhf00520
Organism: Leptotrichia hofstadii (Prokaryotes > Bacteria > Fusobacteriota > Leptotrichia)
Derived from the reference map by orthology, which does not show that the pathway is active here.
Only part of this genome's gene assignments is listed here.
Class: Metabolism > Glycan biosynthesis and metabolism

[UDP-MurNAc biosynthesis, Fru-6P => UDP-MurNAc (module M00995, complete in this genome)]
1. D-Fructose 6-phosphate => D-Glucosamine 6-phosphate. L-Glutamine + D-Fructose 6-phosphate <=> L-Glutamate + D-Glucosamine 6-phosphate (R00768, EC 2.6.1.16). Catalysed by glutamine---fructose-6-phosphate transaminase (isomerizing): JCM16775_0194.
2. D-Glucosamine 6-phosphate <=> alpha-D-Glucosamine 1-phosphate. alpha-D-Glucosamine 1-phosphate <=> D-Glucosamine 6-phosphate (R02060, EC 5.4.2.10). Catalysed by phosphoglucosamine mutase: JCM16775_0472.
3. alpha-D-Glucosamine 1-phosphate => N-Acetyl-alpha-D-glucosamine 1-phosphate. Acetyl-CoA + alpha-D-Glucosamine 1-phosphate <=> CoA + N-Acetyl-alpha-D-glucosamine 1-phosphate (R05332, EC 2.3.1.157). Catalysed by bifunctional UDP-N-acetylglucosamine pyrophosphorylase / glucosamine-1-phosphate N-acetyltransferase: JCM16775_0270.
4. N-Acetyl-alpha-D-glucosamine 1-phosphate => UDP-N-acetyl-alpha-D-glucosamine. UTP + N-Acetyl-alpha-D-glucosamine 1-phosphate <=> Diphosphate + UDP-N-acetyl-alpha-D-glucosamine (R00416, EC 2.7.7.23). Catalysed by bifunctional UDP-N-acetylglucosamine pyrophosphorylase / glucosamine-1-phosphate N-acetyltransferase: JCM16775_0270.
5. UDP-N-acetyl-alpha-D-glucosamine => UDP-N-acetyl-3-(1-carboxyvinyl)-D-glucosamine. Phosphoenolpyruvate + UDP-N-acetyl-alpha-D-glucosamine <=> UDP-N-acetyl-3-(1-carboxyvinyl)-D-glucosamine + Orthophosphate (R00660, EC 2.5.1.7). Catalysed by UDP-N-acetylglucosamine 1-carboxyvinyltransferase: JCM16775_0643.
6. UDP-N-acetyl-3-(1-carboxyvinyl)-D-glucosamine => UDP-N-acetylmuramate. UDP-N-acetylmuramate + NAD+ <=> UDP-N-acetyl-3-(1-carboxyvinyl)-D-glucosamine + NADH + H+ (R03191, EC 1.3.1.98). Catalysed by UDP-N-acetylmuramate dehydrogenase: JCM16775_2356. Alternatively: UDP-N-acetylmuramate + NADP+ <=> UDP-N-acetyl-3-(1-carboxyvinyl)-D-glucosamine + NADPH + H+ (R03192, EC 1.3.1.98). Catalysed by UDP-N-acetylmuramate dehydrogenase: JCM16775_2356.

[UDP-Glc biosynthesis, Glc => UDP-Glc (module M00549, complete in this genome)]
1. alpha-D-Glucose => alpha-D-Glucose 6-phosphate. ATP + alpha-D-Glucose <=> ADP + alpha-D-Glucose 6-phosphate (R01786, EC 2.7.1.2). Catalysed by glucokinase: JCM16775_1148.
2. alpha-D-Glucose 6-phosphate <=> D-Glucose 1-phosphate. D-Glucose 1-phosphate <=> alpha-D-Glucose 6-phosphate (R00959, EC 5.4.2.2). Catalysed by phosphoglucomutase: JCM16775_0208.
3. D-Glucose 1-phosphate <=> UDP-glucose. UTP + D-Glucose 1-phosphate <=> Diphosphate + UDP-glucose (R00289, EC 2.7.7.9). Catalysed by UTP--glucose-1-phosphate uridylyltransferase: JCM16775_1300.

[GDP-Man biosynthesis, Fru-6P => GDP-Man (module M01000, partly present)]
1. D-Fructose 6-phosphate <=> D-Mannose 6-phosphate. D-Mannose 6-phosphate <=> D-Fructose 6-phosphate (R00772, EC 5.3.1.8). Catalysed by mannose-6-phosphate isomerase: JCM16775_0124.
2. D-Mannose 6-phosphate <=> D-Mannose 1-phosphate. Reaction R01818.
3. D-Mannose 1-phosphate <=> GDP-mannose. GTP + D-Mannose 1-phosphate <=> Diphosphate + GDP-mannose (R00885, EC 2.7.7.13). Catalysed by mannose-1-phosphate guanylyltransferase: JCM16775_1069.

[Further reactions]
- UDP-glucose <=> UDP-alpha-D-galactose (R00291, EC 5.1.3.2). Catalysed by UDP-glucose 4-epimerase: JCM16775_0260.
- D-Glucosamine 6-phosphate => D-Fructose 6-phosphate. D-Glucosamine 6-phosphate + H2O <=> D-Fructose 6-phosphate + Ammonia (R00765, EC 3.5.99.6). Catalysed by glucosamine-6-phosphate deaminase: nagB (JCM16775_2291).
- N-Acetyl-D-mannosamine 6-phosphate <=> N-Acetyl-D-glucosamine 6-phosphate. N-Acetyl-D-glucosamine 6-phosphate <=> N-Acetyl-D-mannosamine 6-phosphate (R02087, EC 5.1.3.9). Catalysed by N-acylglucosamine-6-phosphate 2-epimerase: nanE (JCM16775_0614).
- N-Acetyl-D-glucosamine 6-phosphate => D-Glucosamine 6-phosphate. N-Acetyl-D-glucosamine 6-phosphate + H2O <=> D-Glucosamine 6-phosphate + Acetate (R02059, EC 3.5.1.25). Catalysed by N-acetylglucosamine-6-phosphate deacetylase: JCM16775_2290.
- N-Acetyl-D-glucosamine => N-Acetyl-D-glucosamine 6-phosphate. Protein N(pi)-phospho-L-histidine + N-Acetyl-D-glucosamine <=> Protein histidine + N-Acetyl-D-glucosamine 6-phosphate (R05199, EC 2.7.1.193). Catalysed by sugar PTS system EIIA component: JCM16775_1111.
- N-Acetylmuramic acid 6-phosphate <=> N-Acetyl-D-glucosamine 6-phosphate. (R)-Lactate + N-Acetyl-D-glucosamine 6-phosphate <=> N-Acetylmuramic acid 6-phosphate + H2O (R08555, EC 4.2.1.126). Catalysed by N-acetylmuramic acid 6-phosphate etherase: JCM16775_1178.
- N-Acetylmuramate => N-Acetylmuramic acid 6-phosphate. N-Acetylmuramate + Protein N(pi)-phospho-L-histidine <=> N-Acetylmuramic acid 6-phosphate + Protein histidine (R08559, EC 2.7.1.192). Catalysed by sugar PTS system EIIA component: JCM16775_1111.
- alpha-D-Glucose 6-phosphate <=> beta-D-Fructose 6-phosphate (R02740, EC 5.3.1.9). Catalysed by glucose-6-phosphate isomerase: pgi (JCM16775_0148).
- alpha-D-Glucose 6-phosphate <=> D-Fructose 6-phosphate (R13199, EC 5.3.1.9). Catalysed by glucose-6-phosphate isomerase: pgi.
- D-Glucose 1-phosphate <=> ADP-glucose. ATP + D-Glucose 1-phosphate <=> Diphosphate + ADP-glucose (R00948, EC 2.7.7.27). Catalysed by glucose-1-phosphate adenylyltransferase: JCM16775_2119.
- D-Glucose 1-phosphate => dTDP-glucose. dTTP + D-Glucose 1-phosphate <=> Diphosphate + dTDP-glucose (R02328, EC 2.7.7.24). Catalysed by glucose-1-phosphate thymidylyltransferase: rmlA (JCM16775_0060).
- D-Mannose => D-Mannose 6-phosphate. Protein N(pi)-phospho-L-histidine + D-Mannose <=> Protein histidine + D-Mannose 6-phosphate (R02630, EC 2.7.1.191). Catalysed by mannose PTS system EIIA component: JCM16775_2481; mannose PTS system EIIAB component: JCM16775_0553, JCM16775_2480.
- D-Fructose => D-Fructose 6-phosphate. ATP + D-Fructose <=> ADP + D-Fructose 6-phosphate (R00760, EC 2.7.1.4). Catalysed by fructokinase: JCM16775_1905.
- D-Glucose => alpha-D-Glucose 6-phosphate. Protein N(pi)-phospho-L-histidine + D-Glucose <=> Protein histidine + alpha-D-Glucose 6-phosphate (R02738, EC 2.7.1.199). Catalysed by sugar PTS system EIIA component: JCM16775_1111; glucose PTS system EIICBA or EIICB component: JCM16775_0302, JCM16775_0615.

[Modules complete in this genome]
- UDP-Glc biosynthesis, Glc => UDP-Glc (M00549)
- UDP-GlcNAc biosynthesis, prokaryotes, Fru-6P => UDP-GlcNAc (M00909)
- UDP-MurNAc biosynthesis, Fru-6P => UDP-MurNAc (M00995)
